# Amino acid metabolism > amino acid racemization > PLP-independent amino acid racemase

Organism: Glycine max
Source: MapMan bin assignment (PLAZA 5.0)

Genes assigned to this bin (4):
- LOC100526946 (uncharacterized isomerase BH0283)
- LOC102660477 (uncharacterized isomerase BH0283)
- LOC100798090 (uncharacterized LOC100798090)
- LOC100797560 (uncharacterized isomerase BH0283)

Identifier: 4.3.2
Parent bin: Amino acid metabolism > amino acid racemization
